Organism: Chlorobium limicola, genome GCF_000020465.1 (Chlorobiota); 1 of 2 orthologous groups of one pathway present.

- AdhE, Succinate-semialdehyde dehydrogenase (COG1012; EC 1.2.1.16): CLIM_RS02000 (WP_012465362.1, 458 aa), CLIM_RS10495 (WP_041465771.1, 462 aa)
Not found in this genome: PutA (COG0506)

Pathway or system: Proline degradation.
